Pyridoxal 5'-phosphate salvage in Venustampulla echinocandica

Class: Cofactor metabolism. Proteins placed by automatic annotation (unreviewed entries).

Sub-pathway: pyridoxal 5'-phosphate from pyridoxine 5'-phosphate
Step 1 of 1: pyridoxal 5'-phosphate synthase (EC 1.4.3.5). Genes: BP5553_09995 (A0A370TA44)
  pyridoxine 5'-phosphate + O2 = pyridoxal 5'-phosphate + H2O2 [RHEA:15149]
  pyridoxamine 5'-phosphate + O2 + H2O = pyridoxal 5'-phosphate + H2O2 + NH4(+) [RHEA:15817]
